Oxidoreductases: acting on NADH or NADPH (EC 1.6) in the metabolic network rhea_ARATH of Arabidopsis thaliana (Mouse-ear cress)

- demethylphylloquinone reductase: demethylphylloquinol + NADP(+) <=> NADPH + H(+) + demethylphylloquinone [generic compartment 1]. Genes: NDC1. EC 1.6.5.12
- NADPH--hemoprotein reductase: 2 oxidized [cytochrome P450] + NADPH <=> 2 reduced [cytochrome P450] + NADP(+) [generic compartment 1]. Genes: ATR1 or ATR2. EC 1.6.2.4
- NADH:ubiquinone reductase (non-electrogenic): NADH + a quinone <=> NAD(+) + a quinol [generic compartment 1]. Genes: FQR1 or AT4G27270 or AT4G36750 or AT5G58800 or NDA1 or NDA2 or NDB1 or NDB2 or NDB3 or NDB4 or NDC1 or NQR. EC 1.6.5.9, 1.6.5.2
- NAD(P)H dehydrogenase (quinone): NADP(+) + a quinol <=> NADPH + a quinone [generic compartment 1]. Genes: FQR1 or AT4G27270 or AT4G36750 or AT5G58800 or NQR. EC 1.6.5.2
- cytochrome-b5 reductase: 2 Fe(II)-[cytochrome b5] + NAD(+) <=> 2 Fe(III)-[cytochrome b5] + NADH [generic compartment 1]. Genes: CBR or AT5G20080. EC 1.6.2.2
- monodehydroascorbate reductase (NADH): 2 monodehydro-L-ascorbate radical + NADH + H(+) <=> NAD(+) + 2 L-ascorbate [generic compartment 1]. Genes: MDAR1 or ATMDAR2 or MDHAR or MDAR4 or MDAR6. EC 1.6.5.4
